Path2Models BMID000000141088: Butanoate metabolism
Organism: Caenorhabditis briggsae
19 reactions and 39 genes.
The model assigns no subsystems; reactions are grouped by the KEGG pathway of their KEGG reaction, so a group may be only a fragment of its pathway. Arrows are two-way because the pipeline did not curate directions.

- H(+) + crotonoyl-CoA(4-) + FADH2 <-> H(+) + butanoyl-CoA + FAD in the intracellular. Butanoyl-CoA:oxygen 2-oxidoreductase (EC 1.3.3.6, 1.3.8.1, 1.3.8.7, 1.3.99.-, 1.3.99.2, 1.3.99.3), encoded by CBG12633 or CBG12644 or CBG12664 or CBG02501 or CBG15945 or CBG15946 or CBG05491 or CBG05550 or CBG07943 or CBG07946 or CBG07947 or CBG10043 or CBG16008.
- H(+) + NADH(2-) + crotonoyl-CoA(4-) <-> butanoyl-CoA + NAD(+) in the intracellular. Butanoyl-CoA:(acceptor) 2,3-oxidoreductase (EC 1.3.1.44, 1.3.8.1, 1.3.99.2), encoded by CBG02501 or CBG05491 or CBG05550 or CBG07943 or CBG07946 or CBG07947 or CBG10043 or CBG12633 or CBG12644 or CBG12664 or CBG15945 or CBG15946 or CBG16008.
- H(+) + NADH(2-) + acetoacetyl-CoA(4-) <-> (S)-3-hydroxybutanoyl-CoA(4-) + NAD(+) in the intracellular. (S)-3-Hydroxybutanoyl-CoA:NAD+ oxidoreductase (EC 1.1.1.157, 1.1.1.211, 1.1.1.35), encoded by CBG03387 or CBG03388 or CBG10094 or CBG16139.
- H2O + crotonoyl-CoA(4-) <-> (S)-3-hydroxybutanoyl-CoA(4-) in the intracellular. (S)-3-Hydroxybutanoyl-CoA hydro-lyase (EC 4.2.1.-, 4.2.1.116, 4.2.1.17, 4.2.1.55), encoded by CBG10003 or CBG12562.
- H(+) + acetoacetyl-CoA(4-) + NADPH <-> (S)-3-hydroxybutanoyl-CoA(4-) + NADP(+) in the intracellular. (S)-3-Hydroxybutanoyl-CoA:NADP+ oxidoreductase (EC 1.1.1.157, 1.1.1.35), encoded by CBG03387 or CBG03388 or CBG10094 or CBG16139.
- 2 H(+) + succinate(2-) + NADPH <-> 4-oxobutanoate + H2O + NADP(+) in the intracellular. Succinate-semialdehyde:NADP+ oxidoreductase (EC 1.2.1.16, 1.2.1.79), encoded by CBG20774.
- 2 H(+) + NADH(2-) + succinate(2-) <-> 4-oxobutanoate + H2O + NAD(+) in the intracellular. Succinate-semialdehyde:NAD+ oxidoreductase (EC 1.2.1.16, 1.2.1.24), encoded by CBG20774.
- 4-oxobutanoate + L-glutamate <-> 4-aminobutanoate + 2-oxoglutarate in the intracellular. 4-aminobutanoate:2-oxoglutarate aminotransferase (EC 2.6.1.19), encoded by CBG03400.
- H(+) + L-glutamate <-> CO(2) + 4-aminobutanoate in the intracellular. L-glutamate 1-carboxy-lyase (4-aminobutanoate-forming) (EC 4.1.1.15, 4.1.1.19), encoded by CBG15755.
- 4-oxobutanoate + L-alanine zwitterion <-> 4-aminobutanoate + pyruvate in the intracellular. 4-aminobutyrate transaminase (pyruvate dependent) (EC 2.6.1.-, 2.6.1.96), encoded by CBG03400.
- CoA + pyruvate <-> acetyl-CoA(4-) + formate in the intracellular. Acetyl-CoA:formate C-acetyltransferase (EC 1.97.1.4, 2.3.1.54), encoded by CBG00405 or CBG04612 or CBG13339 or CBG21051 or CBG21577.
- CoA + acetoacetyl-CoA(4-) <-> 2 acetyl-CoA(4-) in the intracellular. Acetyl-CoA:acetyl-CoA C-acetyltransferase (EC 2.3.1.16, 2.3.1.9), encoded by CBG24740 or CBG24741.
- H(+) + CoA + (3S)-3-hydroxy-3-methylglutaryl-CoA(5-) <-> acetoacetyl-CoA(4-) + H2O + acetyl-CoA(4-) in the intracellular. acetyl-CoA:acetoacetyl-CoA C-acetyltransferase (thioester-hydrolysing, carboxymethyl-forming) (EC 2.3.3.10, 4.1.3.5), encoded by CBG09344.
- acetoacetate + succinyl-CoA(5-) <-> acetoacetyl-CoA(4-) + succinate(2-) in the intracellular. succinyl-CoA:acetoacetate CoA-transferase (EC 2.8.3.5), encoded by CBG00970.
- diphosphate(3-) + acetoacetyl-CoA(4-) + AMP <-> CoA + acetoacetate + ATP in the intracellular. Acetoacetate:CoA ligase (AMP-forming) (EC 6.2.1.16), encoded by CBG11014.
- acetoacetate + acetyl-CoA(4-) <-> (3S)-3-hydroxy-3-methylglutaryl-CoA(5-) in the intracellular. (S)-3-hydroxy-3-methylglutaryl-CoA acetoacetate-lyase (acetyl-CoA-forming) (EC 4.1.3.4), encoded by CBG22170.
- succinate(2-) + Ubiquinone <-> Ubiquinol + fumarate(2-) in the intracellular. Succinate:ubiquinone oxidoreductase (EC 1.3.5.1), encoded by CBG00872 or CBG02978 or CBG12805 or CBG22795 or CBG24607.
- H(+) + CO(2) + reduced ferredoxin + acetyl-CoA(4-) <-> CoA + oxidized ferredoxin + pyruvate in the intracellular. pyruvate:ferredoxin 2-oxidoreductase (CoA-acetylating) (EC 1.2.7.-, 1.2.7.1), encoded by CBG00405 or CBG04612 or CBG13339 or CBG21051 or CBG21577.
- H(+) + 2-hydroxyglutarate(2-) + FAD <-> H(+) + 2-oxoglutarate + FADH2 in the intracellular. 2-Hydroxyglutarate:(acceptor) 2-oxidoreductase (EC 1.1.99.2), encoded by CBG06643.

Genes: CBG00872, CBG02978, CBG12805, CBG22795, CBG24607, CBG12633, CBG12644, CBG12664, CBG02501, CBG15945, CBG15946, CBG05491, CBG05550, CBG07943, CBG07946, CBG07947, CBG10043, CBG16008, CBG03387, CBG03388, CBG10094, CBG16139, CBG10003, CBG12562, CBG24740, CBG24741, CBG09344, CBG22170, CBG00970, CBG20774, CBG03400, CBG15755, CBG11014, CBG06643, CBG00405, CBG04612, CBG13339, CBG21051, CBG21577